A KEGG organism pathway
Organism: Yamadazyma tenuis (Eukaryotes > Fungi > Ascomycetes > Pichiomycetes)
Projected from a reference pathway through KEGG orthologs, so not all of it need apply to this organism.

## Reaction sequence 1 (genes listed for only part of it)
Step 1: Palmitoyl-CoA => trans-Hexadec-2-enoyl-CoA. Palmitoyl-CoA + FAD <=> trans-Hexadec-2-enoyl-CoA + FADH2 (R01279, EC 1.3.3.6, 1.3.8.7). Catalysed by acyl-CoA oxidase: POX1-3 (18250298), POX1_1 (18250427); acyl-CoA dehydrogenase: PSN45_003552 (18246569).
Step 2: trans-Hexadec-2-enoyl-CoA <=> (S)-3-Hydroxyhexadecanoyl-CoA. Reaction R04738. No gene is listed for this step.
Step 3: (S)-3-Hydroxyhexadecanoyl-CoA <=> 3-Oxopalmitoyl-CoA. Reaction R04737. No gene is listed for this step.
Step 4: 3-Oxopalmitoyl-CoA <=> Tetradecanoyl-CoA + Acetyl-CoA. Tetradecanoyl-CoA + Acetyl-CoA <=> CoA + 3-Oxopalmitoyl-CoA (R03991, EC 2.3.1.16). Catalysed by acetyl-CoA acyltransferase 1: POT1 (18247951).
Step 5: Tetradecanoyl-CoA => trans-Tetradec-2-enoyl-CoA. Tetradecanoyl-CoA + FAD <=> trans-Tetradec-2-enoyl-CoA + FADH2 (R03990, EC 1.3.3.6, 1.3.8.7). Catalysed by acyl-CoA oxidase: POX1-3, POX1_1; acyl-CoA dehydrogenase: PSN45_003552.
Step 6: trans-Tetradec-2-enoyl-CoA <=> (S)-3-Hydroxytetradecanoyl-CoA. Reaction R04740. No gene is listed for this step.
Step 7: (S)-3-Hydroxytetradecanoyl-CoA <=> 3-Oxotetradecanoyl-CoA. Reaction R04739. No gene is listed for this step.
Step 8: 3-Oxotetradecanoyl-CoA <=> Lauroyl-CoA + Acetyl-CoA. Lauroyl-CoA + Acetyl-CoA <=> CoA + 3-Oxotetradecanoyl-CoA (R03858, EC 2.3.1.16). Catalysed by acetyl-CoA acyltransferase 1: POT1.
Step 9: Lauroyl-CoA => 2-trans-Dodecenoyl-CoA. Lauroyl-CoA + FAD <=> 2-trans-Dodecenoyl-CoA + FADH2 (R03857, EC 1.3.3.6, 1.3.8.7). Catalysed by acyl-CoA oxidase: POX1-3, POX1_1; acyl-CoA dehydrogenase: PSN45_003552.
Step 10: 2-trans-Dodecenoyl-CoA <=> (S)-3-Hydroxydodecanoyl-CoA. Reaction R04170. No gene is listed for this step.
Step 11: (S)-3-Hydroxydodecanoyl-CoA <=> 3-Oxododecanoyl-CoA. Reaction R04741. No gene is listed for this step.
Step 12: 3-Oxododecanoyl-CoA <=> Decanoyl-CoA + Acetyl-CoA. Decanoyl-CoA + Acetyl-CoA <=> CoA + 3-Oxododecanoyl-CoA (R04742, EC 2.3.1.16). Catalysed by acetyl-CoA acyltransferase 1: POT1.
Step 13: Decanoyl-CoA => trans-Dec-2-enoyl-CoA. Decanoyl-CoA + FAD <=> trans-Dec-2-enoyl-CoA + FADH2 (R04754, EC 1.3.3.6, 1.3.8.7). Catalysed by acyl-CoA oxidase: POX1-3, POX1_1; acyl-CoA dehydrogenase: PSN45_003552.
Step 14: trans-Dec-2-enoyl-CoA <=> (S)-Hydroxydecanoyl-CoA. Reaction R04744. No gene is listed for this step.
Step 15: (S)-Hydroxydecanoyl-CoA <=> 3-Oxodecanoyl-CoA. Reaction R04743. No gene is listed for this step.
Step 16: 3-Oxodecanoyl-CoA <=> Octanoyl-CoA + Acetyl-CoA. Octanoyl-CoA + Acetyl-CoA <=> CoA + 3-Oxodecanoyl-CoA (R03778, EC 2.3.1.16). Catalysed by acetyl-CoA acyltransferase 1: POT1.
Step 17: Octanoyl-CoA => trans-Oct-2-enoyl-CoA. Octanoyl-CoA + FAD <=> trans-Oct-2-enoyl-CoA + FADH2 (R03777, EC 1.3.3.6, 1.3.8.7). Catalysed by acyl-CoA oxidase: POX1-3, POX1_1; acyl-CoA dehydrogenase: PSN45_003552.
Step 18: trans-Oct-2-enoyl-CoA <=> (S)-3-Hydroxyoctanoyl-CoA. Reaction R04746. No gene is listed for this step.
Step 19: (S)-3-Hydroxyoctanoyl-CoA <=> 3-Oxooctanoyl-CoA. Reaction R04745. No gene is listed for this step.
Step 20: 3-Oxooctanoyl-CoA <=> Hexanoyl-CoA + Acetyl-CoA. Hexanoyl-CoA + Acetyl-CoA <=> CoA + 3-Oxooctanoyl-CoA (R04747, EC 2.3.1.16). Catalysed by acetyl-CoA acyltransferase 1: POT1.
Step 21: Hexanoyl-CoA => trans-Hex-2-enoyl-CoA. Hexanoyl-CoA + FAD <=> trans-Hex-2-enoyl-CoA + FADH2 (R04751, EC 1.3.3.6, 1.3.8.7). Catalysed by acyl-CoA oxidase: POX1-3, POX1_1; acyl-CoA dehydrogenase: PSN45_003552.
Step 22: trans-Hex-2-enoyl-CoA <=> (S)-Hydroxyhexanoyl-CoA. Reaction R04749. No gene is listed for this step.
Step 23: (S)-Hydroxyhexanoyl-CoA <=> 3-Oxohexanoyl-CoA. Reaction R04748. No gene is listed for this step.
Step 24: 3-Oxohexanoyl-CoA <=> Butanoyl-CoA + Acetyl-CoA. Acetyl-CoA + Butanoyl-CoA <=> CoA + 3-Oxohexanoyl-CoA (R01177, EC 2.3.1.16, 2.3.1.9). Catalysed by acetyl-CoA C-acetyltransferase: ERG10 (18246781); acetyl-CoA acyltransferase 1: POT1.
Step 25: Butanoyl-CoA => Crotonoyl-CoA. Butanoyl-CoA + FAD <=> FADH2 + Crotonoyl-CoA (R01175, EC 1.3.3.6, 1.3.8.7). Catalysed by acyl-CoA oxidase: POX1-3, POX1_1; acyl-CoA dehydrogenase: PSN45_003552.
Step 26: Crotonoyl-CoA <=> (S)-3-Hydroxybutanoyl-CoA. Reaction R03026. No gene is listed for this step.
Step 27: (S)-3-Hydroxybutanoyl-CoA <=> Acetoacetyl-CoA. Reaction R01975. No gene is listed for this step.
Step 28: Acetoacetyl-CoA <=> Acetyl-CoA. 2 Acetyl-CoA <=> CoA + Acetoacetyl-CoA (R00238, EC 2.3.1.16, 2.3.1.9). Catalysed by acetyl-CoA C-acetyltransferase: ERG10; acetyl-CoA acyltransferase 1: POT1.

## Further reactions
- Hexadecanoic acid <=> Palmitoyl-CoA. ATP + Hexadecanoic acid + CoA <=> AMP + Palmitoyl-CoA + Diphosphate (R01280, EC 6.2.1.3). Catalysed by long-chain-fatty-acid---CoA ligase: FAA4 (18245427), FAA2-3 (18245531), FAA21 (18250234).
- cis,cis-3,6-Dodecadienoyl-CoA <=> trans,cis-Lauro-2,6-dienoyl-CoA (R04756, EC 5.3.3.8). Catalysed by Delta3-Delta2-enoyl-CoA isomerase: ECI1 (18246628).
- Primary alcohol <=> Aldehyde. Primary alcohol + NAD+ <=> Aldehyde + NADH + H+ (R00623, EC 1.1.1.1). Catalysed by S-(hydroxymethyl)glutathione dehydrogenase / alcohol dehydrogenase: FDH3 (18246724); alcohol dehydrogenase, propanol-preferring: ADH2 (18250614), PSN45_000840 (90981680).
- Aldehyde <=> Fatty acid. Aldehyde + NAD+ + H2O <=> Fatty acid + NADH + H+ (R00631, EC 1.2.1.3). Catalysed by aldehyde dehydrogenase (NAD+): PSN45_002648 (18246527), HFD1 (18246723), ALD5 (18248556).

Name of this pathway: Fatty acid degradation - Yamadazyma tenuis
KEGG pathway cten00071
Class: Metabolism > Lipid metabolism

## Modules complete in this genome
- beta-Oxidation, acyl-CoA synthesis (M00086)
